molybdenum cofactor biosynthesis

Organism: Chromochloris zofingiensis
Source: CzofingiensisCyc enzyme list, placed on PMN pathways by enzyme name (computationally predicted pathway/genome database)

Reaction steps:
1. ATP [in] + molybdate [out] + H2O [in] => ADP [in] + phosphate [in] + molybdate [in] + H+ [in] (EC 7.3.2.5; ABC-19-RXN; location: inner membrane (sensu Gram-negative Bacteria))
   no enzyme is linked to this step in the database
2. H+ + molybdopterin + ATP => adenylyl-molybdopterin + diphosphate (EC 2.7.7.75; RXN-8344)
   enzyme: molybdopterin adenylyltransferase, encoded by Cz03g39060
3. adenylyl-molybdopterin + molybdate + H+ => MoO2-molybdopterin cofactor + AMP + H2O (EC 2.10.1.1; RXN-8348)
   enzyme: molybdopterin molybdotransferase, encoded by Cz03g39060
   follows step 1

Genes (1): Cz03g39060

Identifier: PWY-8171
Synonyms: moco biosynthesis; molybdopterin biosynthesis
Pathway class: Molybdenum-Containing Cofactor Biosynthesis
Linked pathways: MoO2(OH)-molybdopterin cofactor -> bis(guanylyl molybdenum cofactor) biosynthesis -> guanylyl molybdenum cofactor biosynthesis -> cytidylyl molybdenum cofactor biosynthesis; molybdopterin -> molybdenum cofactor biosynthesis; MoO2-molybdopterin cofactor -> bis(guanylyl molybdenum cofactor) biosynthesis -> guanylyl molybdenum cofactor biosynthesis -> cytidylyl molybdenum cofactor biosynthesis; MoO2-molybdopterin cofactor -> bis(guanylyl molybdenum cofactor) biosynthesis -> cytidylyl molybdenum cofactor biosynthesis -> guanylyl molybdenum cofactor biosynthesis
Evidence in the reference record: experimental
